A KEGG organism pathway
Organism: Thermococcus indicus (Prokaryotes > Archaea > Methanobacteriota > Thermococcus)
The steps and any description are KEGG's general ones. This genome's genes are matched to them by orthology.

Reactions:
* beta-Alanine <=> 3-Oxopropanoate. beta-Alanine + 2-Oxoglutarate <=> 3-Oxopropanoate + L-Glutamate (R00908, EC 2.6.1.19). Catalysed by 4-aminobutyrate aminotransferase: FH039_00465, FH039_05610.
* beta-Alanine => D-4'-Phosphopantothenate. ATP + (R)-4-Phosphopantoate + beta-Alanine <=> AMP + Diphosphate + D-4'-Phosphopantothenate (R09379, EC 6.3.2.36). Catalysed by 4-phosphopantoate---beta-alanine ligase: FH039_10515.
* L-Aspartate => beta-Alanine. L-Aspartate <=> beta-Alanine + CO2 (R00489, EC 4.1.1.11). Catalysed by tyrosine decarboxylase / aspartate 1-decarboxylase: mfnA (FH039_01070).

This pathway is beta-Alanine metabolism - Thermococcus indicus.
KEGG pathway tic00410
Class: Metabolism > Metabolism of other amino acids
